UDP-N-acetyl-alpha-D-glucosamine biosynthesis in Halomonas fontilapidosi

Class: Nucleotide-sugar biosynthesis. Proteins placed by automatic annotation (unreviewed entries).

Sub-pathway: UDP-N-acetyl-alpha-D-glucosamine from N-acetyl-alpha-D-glucosamine 1-phosphate
Step 1 of 1: UDP-N-acetylglucosamine diphosphorylase (EC 2.7.7.23); glucosamine-1-phosphate N-acetyltransferase (EC 2.3.1.157). Genes: glmU (FHR95_002153, A0A7W5GZD8)
  N-acetyl-alpha-D-glucosamine 1-phosphate + UTP + H(+) = UDP-N-acetyl-alpha-D-glucosamine + diphosphate [RHEA:13509]
  alpha-D-glucosamine 1-phosphate + acetyl-CoA = N-acetyl-alpha-D-glucosamine 1-phosphate + CoA + H(+) [RHEA:13725]
